Organism: Drosophila melanogaster. Proteins placed by automatic annotation (unreviewed entries).

Member: glycogen(starch) synthase (EC 2.4.1.11). Genes: CG6904-RA (D5SHR2), Glys (CG6904, A0A0B4KHJ5)
  [(1->4)-alpha-D-glucosyl](n) + UDP-alpha-D-glucose = [(1->4)-alpha-D-glucosyl](n+1) + UDP + H(+) [RHEA:18549]
Member: UTP--glucose-1-phosphate uridylyltransferase (EC 2.7.7.9). Genes: Ugp (CG4347, A5XCL5), UGP-RE (E8NH18)
  alpha-D-glucose 1-phosphate + UTP + H(+) = UDP-alpha-D-glucose + diphosphate [RHEA:19889]
Other members. Genes: UGP-RD (E8NH09), UGP-RE (H5V8D7), CG4347 (A0ACM8PXV8)

Pathway: glycogen biosynthesis (glycan biosynthesis) in Drosophila melanogaster.
